phaeogem Pelvetia canaliculata: 3,5-dichlorocatechol degradation
Organism: Pelvetia canaliculata
3 reactions and 5 genes.

- 2-maleylacetate + NAD(P)H + H+ -> 3-oxoadipate + NAD(P)+ in the cytosol. 3-oxoadipate:NAD+ oxidoreductase, encoded by P_canaliculata_contig7956_21637_1.
- 2-chloro-cis-dienelactone + H2O -> H+ + 2-chloromaleylacetate in the cytosol. rxn03801, encoded by (P_canaliculata_contig77884_21473_1 and P_canaliculata_contig27342_12666_1) or (P_canaliculata_contig13453_4433_1) or (P_canaliculata_contig58_18900_1) or (P_canaliculata_contig27342_12666_1).
- 2-chloromaleylacetate + NAD(P)H + H+ -> 5-chloro-3-oxoadipate + NAD(P)+ in the cytosol. rxn06904, encoded by P_canaliculata_contig7956_21637_1.

Genes: P_canaliculata_contig7956_21637_1, P_canaliculata_contig77884_21473_1, P_canaliculata_contig27342_12666_1, P_canaliculata_contig13453_4433_1, P_canaliculata_contig58_18900_1